Lipid IV(A) biosynthesis in Ascidiaceihabitans donghaensis

Class: Glycolipid biosynthesis. Proteins placed by automatic annotation (unreviewed entries).

Sub-pathway: lipid IV(A) from (3R)-3-hydroxytetradecanoyl-[acyl-carrier-protein] and UDP-N-acetyl-alpha-D-glucosamine
Step 2 of 6: UDP-3-O-acyl-N-acetylglucosamine deacetylase (EC 3.5.1.108). Genes: lpxC (ASD8599_02562, A0A2R8BFC8)
  a UDP-3-O-[(3R)-3-hydroxyacyl]-N-acetyl-alpha-D-glucosamine + H2O = a UDP-3-O-[(3R)-3-hydroxyacyl]-alpha-D-glucosamine + acetate [RHEA:67816]
Step 6 of 6: tetraacyldisaccharide 4'-kinase (EC 2.7.1.130). Genes: lpxK (ASD8599_03738, A0A2R8BIZ4)
  a lipid A disaccharide + ATP = a lipid IVA + ADP + H(+) [RHEA:67840]
